EIF5A hypusination in Rhinolophus ferrumequinum

Class: Protein modification. Proteins placed by automatic annotation (unreviewed entries).

Member: deoxyhypusine monooxygenase (EC 1.14.99.29). Genes: DOHH (A0A671G8Z9)
  [eIF5A protein]-deoxyhypusine + AH2 + O2 = [eIF5A protein]-hypusine + A + H2O [RHEA:14101]
